One subsystem of AGORA2 Klebsiella pneumoniae ERR2221118, a genome-scale metabolic model of Klebsiella pneumoniae ERR2221118, version 2.01: 37 reactions and 49 genes.
Reactions are grouped by the subsystem they have in other AGORA2 strains.

1. 5-deoxyadenosine nuclosidase
   5-Deoxyadenosine + Water => 5-deoxyribose + Adenine  (cytoplasm)

2. acetylglutamate kinase, EC 2.7.2.8
   N-acetyl-L-glutamate(2-) + ATP => N-acetyl-L-gamma-glutamyl phosphate(3-) + ADP  (cytoplasm)
   Genes: ERR2221118.contigs.RAST.CDS.127

3. Trans-aconitate methyltransferase, EC 2.1.1.144
   trans-Aconitate + S-Adenosyl-L-methionine => E-3-carboxy-2-pentenedioate 6-methyl ester + S-Adenosyl-L-homocysteine  (cytoplasm)
   Genes: ERR2221118.contigs.RAST.CDS.2086

4. acetylornithine transaminase, EC 2.6.1.11
   N(2)-acetyl-L-ornithine + 2-Oxoglutarate <=> 2-acetamido-5-oxopentanoate + L-glutamate  (cytoplasm)
   Genes: ERR2221118.contigs.RAST.CDS.1066

5. glutamate 5-kinase, EC 2.7.2.11
   ATP + L-glutamate => ADP + L-Glutamate 5-phosphate  (cytoplasm)
   Genes: ERR2221118.contigs.RAST.CDS.82

6. Glutamate-5-semialdehyde dehydrogenase, reversible, EC 1.2.1.41
   L-Glutamate 5-phosphate + proton + Nicotinamide adenine dinucleotide phosphate - reduced <=> L-Glutamate 5-semialdehyde + Nicotinamide adenine dinucleotide phosphate + hydrogenphosphate  (cytoplasm)
   Genes: ERR2221118.contigs.RAST.CDS.83

7. Adenosylmethionine Decarboxylase, EC 4.1.1.50
   S-Adenosyl-L-methionine + proton => S-Adenosylmethioninamine + Carbon dioxide  (cytoplasm)
   Genes: ERR2221118.contigs.RAST.CDS.5452

8. allophanate hydrolase, EC 3.5.1.54
   Allophanate + Water + 3 proton => 2 Carbon dioxide + 2 Ammonium  (cytoplasm)
   Genes: ERR2221118.contigs.RAST.CDS.2624 and ERR2221118.contigs.RAST.CDS.2623

9. amidase, EC 3.5.1.4
   4-Guanidinobutanamide + Water => 4-Guanidinobutanoate + Ammonium  (cytoplasm)
   Genes: ERR2221118.contigs.RAST.CDS.51 or ERR2221118.contigs.RAST.CDS.2681 or ERR2221118.contigs.RAST.CDS.3004

10. amidase, EC 3.5.1.4
   Water + 2-Phenylacetamide => Ammonium + phenylacetate  (cytoplasm)
   Genes: ERR2221118.contigs.RAST.CDS.51 or ERR2221118.contigs.RAST.CDS.2681 or ERR2221118.contigs.RAST.CDS.3004

11. amidase, EC 3.5.1.4
   Acetamide + Water => Acetate + Ammonium  (cytoplasm)
   Genes: ERR2221118.contigs.RAST.CDS.51 or ERR2221118.contigs.RAST.CDS.3004 or ERR2221118.contigs.RAST.CDS.2681

12. amidase, EC 3.5.1.4
   Acrylamide + Water => acrylate + Ammonium  (cytoplasm)
   Genes: ERR2221118.contigs.RAST.CDS.51 or ERR2221118.contigs.RAST.CDS.3004 or ERR2221118.contigs.RAST.CDS.2681

13. arginine decarboxylase, EC 4.1.1.19
   L-arginine + proton => agmatinium(2+) + Carbon dioxide  (cytoplasm)
   Genes: ERR2221118.contigs.RAST.CDS.1318

14. agmatinase, EC 3.5.3.11
   agmatinium(2+) + Water => Putrescine + Urea  (cytoplasm)
   Genes: ERR2221118.contigs.RAST.CDS.1319

15. Putrescine Transaminase, EC 2.6.1.29
   2-Oxoglutarate + Putrescine => 4-Aminobutanal + L-glutamate  (cytoplasm)
   Genes: ERR2221118.contigs.RAST.CDS.2300

16. urease, EC 3.5.1.5
   Water + 2 proton + Urea => Carbon dioxide + 2 Ammonium  (cytoplasm)
   Genes: (ERR2221118.contigs.RAST.CDS.2263 and ERR2221118.contigs.RAST.CDS.2265 and ERR2221118.contigs.RAST.CDS.2264) or (ERR2221118.contigs.RAST.CDS.2266 and ERR2221118.contigs.RAST.CDS.2268 and ERR2221118.contigs.RAST.CDS.2267 and ERR2221118.contigs.RAST.CDS.2262)

17. Arginine succinyltransferase, EC 2.3.1.109
   L-arginine + Succinyl-CoA => Coenzyme A + proton + N2-Succinyl-L-arginine  (cytoplasm)
   Genes: ERR2221118.contigs.RAST.CDS.2861 or ERR2221118.contigs.RAST.CDS.3768

18. Succinylarginine dihydrolase, EC 2.6.1.69
   2 Water + 2 proton + N2-Succinyl-L-arginine => Carbon dioxide + 2 Ammonium + N2-Succinyl-L-ornithine  (cytoplasm)
   Genes: ERR2221118.contigs.RAST.CDS.2863 or ERR2221118.contigs.RAST.CDS.3770

19. Succinylornithine transaminase, EC 2.6.1.81
   2-Oxoglutarate + N2-Succinyl-L-ornithine => L-glutamate + N2-Succinyl-L-glutamate 5-semialdehyde  (cytoplasm)
   Genes: ERR2221118.contigs.RAST.CDS.2860 or ERR2221118.contigs.RAST.CDS.3767

20. Succinylglutamic semialdehyde dehydrogenase, EC 1.2.1.71
   Water + Nicotinamide adenine dinucleotide + N2-Succinyl-L-glutamate 5-semialdehyde => 2 proton + Nicotinamide adenine dinucleotide - reduced + N2-Succinyl-L-glutamate  (cytoplasm)
   Genes: ERR2221118.contigs.RAST.CDS.3769 or ERR2221118.contigs.RAST.CDS.2862

21. Succinylglutamate desuccinylase, EC 3.5.1.96
   Water + N2-Succinyl-L-glutamate => L-glutamate + Succinate  (cytoplasm)
   Genes: ERR2221118.contigs.RAST.CDS.2864 or ERR2221118.contigs.RAST.CDS.3771

22. L-Erythro-4-Hydroxyglutamate:2-Oxoglutarate Aminotransferase, EC 2.6.1.1
   2-Oxoglutarate + erythro-4-hydroxy-L-glutamate(1-) => 4-hydroxy-2-oxoglutarate(2-) + L-glutamate  (cytoplasm)
   Genes: ERR2221118.contigs.RAST.CDS.789 or ERR2221118.contigs.RAST.CDS.788 or ERR2221118.contigs.RAST.CDS.8 or ERR2221118.contigs.RAST.CDS.3177 or ERR2221118.contigs.RAST.CDS.2790 or ERR2221118.contigs.RAST.CDS.5216

23. 2-dehydro-3-deoxy-phosphogluconate aldolase, EC 4.1.2.14
   4-hydroxy-2-oxoglutarate(2-) <=> glyoxylate + Pyruvate  (cytoplasm)
   Genes: (ERR2221118.contigs.RAST.CDS.1225 or ERR2221118.contigs.RAST.CDS.2417) and ERR2221118.contigs.RAST.CDS.2417

24. gamma-glutamyl-gamma aminobutyric acid dehydrogenase, EC 1.2.1.-
   gamma-glutamyl-gamma-butyraldehyde + Water + Nicotinamide adenine dinucleotide phosphate <=> gamma-glutamyl-gamma aminobutyric acid + 2 proton + Nicotinamide adenine dinucleotide phosphate - reduced  (cytoplasm)
   Genes: ERR2221118.contigs.RAST.CDS.3125

25. Gamma-glutamyl-gamma aminobutyric acid dehydrogenase, NAD, EC 1.2.1.-
   gamma-glutamyl-gamma-butyraldehyde + Water + Nicotinamide adenine dinucleotide <=> gamma-glutamyl-gamma aminobutyric acid + 2 proton + Nicotinamide adenine dinucleotide - reduced  (cytoplasm)
   Genes: ERR2221118.contigs.RAST.CDS.3125

26. methylthioadenosine nucleosidase, EC 3.2.2.16
   5-Methylthioadenosine + Water => 5-Methylthio-D-ribose + Adenine  (cytoplasm)
   Genes: ERR2221118.contigs.RAST.CDS.5495 and ERR2221118.contigs.RAST.CDS.5495

27. 5-methylthioribose kinase, EC 2.7.1.100
   5-Methylthio-D-ribose + ATP => 5-Methylthio-5-deoxy-D-ribose 1-phosphate + ADP + proton  (cytoplasm)
   Genes: ERR2221118.contigs.RAST.CDS.2715

28. 5-Methylthioribose-1-Phosphate Isomerase, EC 5.3.1.23
   5-Methylthio-5-deoxy-D-ribose 1-phosphate <=> 5-Methylthio-5-deoxy-D-ribulose 1-phosphate  (cytoplasm)
   Genes: ERR2221118.contigs.RAST.CDS.2714

29. 5-Methylthio-5-Deoxy-D-Ribulose 1-Phosphate Dehydratase, EC 4.2.1.109
   5-Methylthio-5-deoxy-D-ribulose 1-phosphate => 2,3-diketo-5-methylthio-1-phosphopentane + Water  (cytoplasm)
   Genes: ERR2221118.contigs.RAST.CDS.2706

30. L-ProlineNADP+ 5-oxidoreductase, EC 1.5.1.2
   Nicotinamide adenine dinucleotide phosphate + L-proline <=> 1-Pyrroline-5-carboxylate + 2 proton + Nicotinamide adenine dinucleotide phosphate - reduced  (cytoplasm)
   Genes: ERR2221118.contigs.RAST.CDS.5339

31. L-ProlineNAD+ 5-Oxidoreductase, EC 1.5.1.2, 1.5.99.8
   Nicotinamide adenine dinucleotide + L-proline => 1-Pyrroline-5-carboxylate + 2 proton + Nicotinamide adenine dinucleotide - reduced  (cytoplasm)
   Genes: ERR2221118.contigs.RAST.CDS.5339

32. Proline Dehydrogenase, EC 1.5.-.-, 1.5.99.8
   Flavin adenine dinucleotide oxidized + L-proline => 1-Pyrroline-5-carboxylate + Flavin adenine dinucleotide reduced + proton  (cytoplasm)
   Genes: ERR2221118.contigs.RAST.CDS.3098 or ERR2221118.contigs.RAST.CDS.3088

33. Proline dehydrogenase (trans-4-Hydroxy-L-proline), EC 1.5.99.8
   trans-4-hydroxy-L-proline + Flavin adenine dinucleotide oxidized <=> L-1-Pyrroline-3-hydroxy-5-carboxylate + Flavin adenine dinucleotide reduced + proton  (cytoplasm)
   Genes: ERR2221118.contigs.RAST.CDS.3098 or ERR2221118.contigs.RAST.CDS.3088

34. Glutathionylspermidine amidase, EC 3.5.1.78
   Glutathionylspermidine + Water => Reduced glutathione + Spermidine  (cytoplasm)
   Genes: ERR2221118.contigs.RAST.CDS.2212

35. Glutathionylspermidine synthetase, EC 6.3.1.8
   ATP + Reduced glutathione + Spermidine => ADP + Glutathionylspermidine + proton + hydrogenphosphate  (cytoplasm)
   Genes: ERR2221118.contigs.RAST.CDS.2212

36. Spermidine acetyltransferase, EC 2.3.1.57
   Acetyl-CoA + Spermidine => N(1)-acetylspermidinium(2+) + Coenzyme A + proton  (cytoplasm)
   Genes: ERR2221118.contigs.RAST.CDS.2162

37. Spermidine acetyltransferase (N8), EC 2.3.1.57, 2.6.1.29
   Acetyl-CoA + Spermidine => Coenzyme A + proton + N(8)-acetylspermidinium(2+)  (cytoplasm)
   Genes: ERR2221118.contigs.RAST.CDS.2162

Genes: ERR2221118.contigs.RAST.CDS.127, ERR2221118.contigs.RAST.CDS.2086, ERR2221118.contigs.RAST.CDS.1066, ERR2221118.contigs.RAST.CDS.5452, ERR2221118.contigs.RAST.CDS.1319, ERR2221118.contigs.RAST.CDS.2624, ERR2221118.contigs.RAST.CDS.2623, ERR2221118.contigs.RAST.CDS.51, ERR2221118.contigs.RAST.CDS.2681, ERR2221118.contigs.RAST.CDS.3004, ERR2221118.contigs.RAST.CDS.1318, ERR2221118.contigs.RAST.CDS.2861, ERR2221118.contigs.RAST.CDS.3768, ERR2221118.contigs.RAST.CDS.1225, ERR2221118.contigs.RAST.CDS.2417, ERR2221118.contigs.RAST.CDS.789, ERR2221118.contigs.RAST.CDS.788, ERR2221118.contigs.RAST.CDS.8, ERR2221118.contigs.RAST.CDS.3177, ERR2221118.contigs.RAST.CDS.2790, ERR2221118.contigs.RAST.CDS.5216, ERR2221118.contigs.RAST.CDS.83, ERR2221118.contigs.RAST.CDS.3125, ERR2221118.contigs.RAST.CDS.82, ERR2221118.contigs.RAST.CDS.2212, ERR2221118.contigs.RAST.CDS.2706, ERR2221118.contigs.RAST.CDS.5495, ERR2221118.contigs.RAST.CDS.2714, ERR2221118.contigs.RAST.CDS.2715, ERR2221118.contigs.RAST.CDS.5339, ERR2221118.contigs.RAST.CDS.3098, ERR2221118.contigs.RAST.CDS.3088, ERR2221118.contigs.RAST.CDS.2300, ERR2221118.contigs.RAST.CDS.2863, ERR2221118.contigs.RAST.CDS.3770, ERR2221118.contigs.RAST.CDS.2864, ERR2221118.contigs.RAST.CDS.3771, ERR2221118.contigs.RAST.CDS.3769, ERR2221118.contigs.RAST.CDS.2862, ERR2221118.contigs.RAST.CDS.2860, ERR2221118.contigs.RAST.CDS.3767, ERR2221118.contigs.RAST.CDS.2162, ERR2221118.contigs.RAST.CDS.2263, ERR2221118.contigs.RAST.CDS.2265, ERR2221118.contigs.RAST.CDS.2264, ERR2221118.contigs.RAST.CDS.2266, ERR2221118.contigs.RAST.CDS.2268, ERR2221118.contigs.RAST.CDS.2267, ERR2221118.contigs.RAST.CDS.2262

Subsystem: Arginine and proline metabolism